Organism: Amborella trichopoda
Source: PlantRegMap (part 2 of 2)
Method: promoter scan with the factor's binding motif, no further support

Genes with the motif in their promoter, continued:
evm_27.TU.AmTr_v1.0_scaffold00088.65 evm_27.TU.AmTr_v1.0_scaffold00116.24 evm_27.TU.AmTr_v1.0_scaffold00111.126 evm_27.TU.AmTr_v1.0_scaffold00016.52 evm_27.TU.AmTr_v1.0_scaffold00021.181 evm_27.TU.AmTr_v1.0_scaffold00046.90 evm_27.TU.AmTr_v1.0_scaffold00040.38 evm_27.TU.AmTr_v1.0_scaffold00024.356 evm_27.TU.AmTr_v1.0_scaffold00100.43 evm_27.TU.AmTr_v1.0_scaffold00140.38 evm_27.TU.AmTr_v1.0_scaffold00093.42 evm_27.TU.AmTr_v1.0_scaffold00040.113 evm_27.TU.AmTr_v1.0_scaffold00033.216 evm_27.TU.AmTr_v1.0_scaffold00156.44 evm_27.TU.AmTr_v1.0_scaffold02053.1 evm_27.TU.AmTr_v1.0_scaffold00019.246 evm_27.TU.AmTr_v1.0_scaffold00090.53 evm_27.TU.AmTr_v1.0_scaffold00008.209 evm_27.TU.AmTr_v1.0_scaffold00057.200 evm_27.TU.AmTr_v1.0_scaffold00197.6 evm_27.TU.AmTr_v1.0_scaffold00168.2 evm_27.TU.AmTr_v1.0_scaffold00099.145 evm_27.TU.AmTr_v1.0_scaffold00390.4 evm_27.TU.AmTr_v1.0_scaffold00004.235 evm_27.TU.AmTr_v1.0_scaffold00111.5
evm_27.TU.AmTr_v1.0_scaffold00167.27 evm_27.TU.AmTr_v1.0_scaffold00003.443 evm_27.TU.AmTr_v1.0_scaffold00068.164 evm_27.TU.AmTr_v1.0_scaffold00013.123 evm_27.TU.AmTr_v1.0_scaffold00031.47 evm_27.TU.AmTr_v1.0_scaffold00059.87 evm_27.TU.AmTr_v1.0_scaffold00027.105 evm_27.TU.AmTr_v1.0_scaffold00015.42 evm_27.TU.AmTr_v1.0_scaffold00070.56 evm_27.TU.AmTr_v1.0_scaffold00001.274 evm_27.TU.AmTr_v1.0_scaffold00155.8 evm_27.TU.AmTr_v1.0_scaffold00243.3 evm_27.TU.AmTr_v1.0_scaffold00070.77 evm_27.TU.AmTr_v1.0_scaffold00002.96 evm_27.TU.AmTr_v1.0_scaffold00040.10 evm_27.TU.AmTr_v1.0_scaffold00009.133 evm_27.TU.AmTr_v1.0_scaffold00022.141 evm_27.TU.AmTr_v1.0_scaffold00067.31 evm_27.TU.AmTr_v1.0_scaffold00058.105 evm_27.TU.AmTr_v1.0_scaffold00021.30 evm_27.TU.AmTr_v1.0_scaffold00045.139 evm_27.TU.AmTr_v1.0_scaffold00061.60 evm_27.TU.AmTr_v1.0_scaffold00062.210 evm_27.TU.AmTr_v1.0_scaffold00054.28 evm_27.TU.AmTr_v1.0_scaffold00103.66
evm_27.TU.AmTr_v1.0_scaffold00174.20 evm_27.TU.AmTr_v1.0_scaffold00029.144 evm_27.TU.AmTr_v1.0_scaffold00117.29 evm_27.TU.AmTr_v1.0_scaffold05059.1 evm_27.TU.AmTr_v1.0_scaffold00035.57 evm_27.TU.AmTr_v1.0_scaffold00040.104 evm_27.TU.AmTr_v1.0_scaffold00007.32 evm_27.TU.AmTr_v1.0_scaffold00066.113 evm_27.TU.AmTr_v1.0_scaffold00007.82 evm_27.TU.AmTr_v1.0_scaffold00017.76 evm_27.TU.AmTr_v1.0_scaffold00110.25 evm_27.TU.AmTr_v1.0_scaffold00028.113 evm_27.TU.AmTr_v1.0_scaffold00040.169 evm_27.TU.AmTr_v1.0_scaffold00269.4 evm_27.TU.AmTr_v1.0_scaffold00099.51 evm_27.TU.AmTr_v1.0_scaffold00067.186 evm_27.TU.AmTr_v1.0_scaffold00052.40 evm_27.TU.AmTr_v1.0_scaffold00044.184 evm_27.TU.AmTr_v1.0_scaffold00001.36 evm_27.TU.AmTr_v1.0_scaffold00001.566 evm_27.TU.AmTr_v1.0_scaffold00111.3 evm_27.TU.AmTr_v1.0_scaffold00029.371 evm_27.TU.AmTr_v1.0_scaffold00066.259 evm_27.TU.AmTr_v1.0_scaffold00008.22 evm_27.TU.AmTr_v1.0_scaffold00028.53
evm_27.TU.AmTr_v1.0_scaffold00043.2 evm_27.TU.AmTr_v1.0_scaffold01360.1 evm_27.TU.AmTr_v1.0_scaffold00067.191 evm_27.TU.AmTr_v1.0_scaffold00137.36 evm_27.TU.AmTr_v1.0_scaffold00041.10 evm_27.TU.AmTr_v1.0_scaffold00021.260 evm_27.TU.AmTr_v1.0_scaffold00009.120 evm_27.TU.AmTr_v1.0_scaffold00050.9 evm_27.TU.AmTr_v1.0_scaffold00021.104 evm_27.TU.AmTr_v1.0_scaffold00185.13 evm_27.TU.AmTr_v1.0_scaffold00028.112 evm_27.TU.AmTr_v1.0_scaffold00142.65 evm_27.TU.AmTr_v1.0_scaffold00142.41 evm_27.TU.AmTr_v1.0_scaffold00013.13 evm_27.TU.AmTr_v1.0_scaffold00126.26 evm_27.TU.AmTr_v1.0_scaffold00066.280 evm_27.TU.AmTr_v1.0_scaffold00022.269 evm_27.TU.AmTr_v1.0_scaffold00099.99 evm_27.TU.AmTr_v1.0_scaffold00106.131 evm_27.TU.AmTr_v1.0_scaffold00063.48 evm_27.TU.AmTr_v1.0_scaffold00137.29 evm_27.TU.AmTr_v1.0_scaffold00009.432 evm_27.TU.AmTr_v1.0_scaffold00025.326 evm_27.TU.AmTr_v1.0_scaffold00036.83 evm_27.TU.AmTr_v1.0_scaffold00093.2
evm_27.TU.AmTr_v1.0_scaffold00041.97 evm_27.TU.AmTr_v1.0_scaffold00174.19 evm_27.TU.AmTr_v1.0_scaffold00007.239 evm_27.TU.AmTr_v1.0_scaffold00067.192 evm_27.TU.AmTr_v1.0_scaffold00108.13 evm_27.TU.AmTr_v1.0_scaffold00011.100 evm_27.TU.AmTr_v1.0_scaffold00111.101 evm_27.TU.AmTr_v1.0_scaffold00033.173 evm_27.TU.AmTr_v1.0_scaffold00126.54 evm_27.TU.AmTr_v1.0_scaffold00149.11 evm_27.TU.AmTr_v1.0_scaffold00070.63 evm_27.TU.AmTr_v1.0_scaffold00051.38 evm_27.TU.AmTr_v1.0_scaffold00017.218 evm_27.TU.AmTr_v1.0_scaffold00025.129 evm_27.TU.AmTr_v1.0_scaffold00005.212 evm_27.TU.AmTr_v1.0_scaffold00089.106 evm_27.TU.AmTr_v1.0_scaffold00080.95 evm_27.TU.AmTr_v1.0_scaffold00019.391 evm_27.TU.AmTr_v1.0_scaffold00044.208 evm_27.TU.AmTr_v1.0_scaffold00065.98 evm_27.TU.AmTr_v1.0_scaffold00162.6 evm_27.TU.AmTr_v1.0_scaffold00052.67 evm_27.TU.AmTr_v1.0_scaffold00012.79 evm_27.TU.AmTr_v1.0_scaffold00061.21 evm_27.TU.AmTr_v1.0_scaffold00047.22
evm_27.TU.AmTr_v1.0_scaffold00036.2 evm_27.TU.AmTr_v1.0_scaffold00010.119 evm_27.TU.AmTr_v1.0_scaffold00029.440 evm_27.TU.AmTr_v1.0_scaffold00007.316 evm_27.TU.AmTr_v1.0_scaffold00043.6 evm_27.TU.AmTr_v1.0_scaffold00027.98 evm_27.TU.AmTr_v1.0_scaffold00071.208 evm_27.TU.AmTr_v1.0_scaffold00031.34 evm_27.TU.AmTr_v1.0_scaffold00106.98 evm_27.TU.AmTr_v1.0_scaffold00066.117 evm_27.TU.AmTr_v1.0_scaffold00019.213 evm_27.TU.AmTr_v1.0_scaffold00041.273 evm_27.TU.AmTr_v1.0_scaffold00011.184 evm_27.TU.AmTr_v1.0_scaffold00029.416 evm_27.TU.AmTr_v1.0_scaffold00079.65 evm_27.TU.AmTr_v1.0_scaffold00034.131 evm_27.TU.AmTr_v1.0_scaffold00040.67 evm_27.TU.AmTr_v1.0_scaffold00019.347 evm_27.TU.AmTr_v1.0_scaffold00059.4 evm_27.TU.AmTr_v1.0_scaffold00095.57 evm_27.TU.AmTr_v1.0_scaffold00173.5 evm_27.TU.AmTr_v1.0_scaffold00069.104 evm_27.TU.AmTr_v1.0_scaffold00016.367 evm_27.TU.AmTr_v1.0_scaffold00153.37 evm_27.TU.AmTr_v1.0_scaffold00065.73
evm_27.TU.AmTr_v1.0_scaffold05117.1 evm_27.TU.AmTr_v1.0_scaffold00035.11 evm_27.TU.AmTr_v1.0_scaffold00065.107 evm_27.TU.AmTr_v1.0_scaffold00366.2 evm_27.TU.AmTr_v1.0_scaffold00075.62 evm_27.TU.AmTr_v1.0_scaffold00057.154 evm_27.TU.AmTr_v1.0_scaffold00025.72 evm_27.TU.AmTr_v1.0_scaffold00024.349 evm_27.TU.AmTr_v1.0_scaffold00176.14 evm_27.TU.AmTr_v1.0_scaffold00029.401 evm_27.TU.AmTr_v1.0_scaffold00155.25 evm_27.TU.AmTr_v1.0_scaffold00103.31 evm_27.TU.AmTr_v1.0_scaffold00078.86 evm_27.TU.AmTr_v1.0_scaffold00077.225 evm_27.TU.AmTr_v1.0_scaffold00063.5 evm_27.TU.AmTr_v1.0_scaffold00040.272 evm_27.TU.AmTr_v1.0_scaffold00098.40 evm_27.TU.AmTr_v1.0_scaffold00027.32 evm_27.TU.AmTr_v1.0_scaffold00790.1 evm_27.TU.AmTr_v1.0_scaffold00184.14 evm_27.TU.AmTr_v1.0_scaffold00003.343 evm_27.TU.AmTr_v1.0_scaffold00019.115 evm_27.TU.AmTr_v1.0_scaffold00029.314 evm_27.TU.AmTr_v1.0_scaffold00003.99 evm_27.TU.AmTr_v1.0_scaffold00104.54
evm_27.TU.AmTr_v1.0_scaffold00092.152 evm_27.TU.AmTr_v1.0_scaffold00025.37 evm_27.TU.AmTr_v1.0_scaffold00026.123 evm_27.TU.AmTr_v1.0_scaffold00001.156 evm_27.TU.AmTr_v1.0_scaffold00136.2 evm_27.TU.AmTr_v1.0_scaffold00039.68 evm_27.TU.AmTr_v1.0_scaffold00168.27 evm_27.TU.AmTr_v1.0_scaffold00311.1 evm_27.TU.AmTr_v1.0_scaffold00042.20 evm_27.TU.AmTr_v1.0_scaffold00001.436 evm_27.TU.AmTr_v1.0_scaffold00100.56 evm_27.TU.AmTr_v1.0_scaffold02582.1 evm_27.TU.AmTr_v1.0_scaffold00054.34 evm_27.TU.AmTr_v1.0_scaffold00858.1 evm_27.TU.AmTr_v1.0_scaffold00017.262 evm_27.TU.AmTr_v1.0_scaffold00024.344 evm_27.TU.AmTr_v1.0_scaffold00077.91 evm_27.TU.AmTr_v1.0_scaffold00136.27 evm_27.TU.AmTr_v1.0_scaffold00051.28 evm_27.TU.AmTr_v1.0_scaffold00040.302 evm_27.TU.AmTr_v1.0_scaffold00089.100 evm_27.TU.AmTr_v1.0_scaffold02587.1 evm_27.TU.AmTr_v1.0_scaffold00034.89 evm_27.TU.AmTr_v1.0_scaffold00008.240 evm_27.TU.AmTr_v1.0_scaffold00111.73
evm_27.TU.AmTr_v1.0_scaffold00025.272 evm_27.TU.AmTr_v1.0_scaffold00045.37 evm_27.TU.AmTr_v1.0_scaffold00012.227 evm_27.TU.AmTr_v1.0_scaffold00073.66 evm_27.TU.AmTr_v1.0_scaffold00001.237 evm_27.TU.AmTr_v1.0_scaffold00022.150 evm_27.TU.AmTr_v1.0_scaffold00090.94 evm_27.TU.AmTr_v1.0_scaffold00029.141 evm_27.TU.AmTr_v1.0_scaffold00063.12 evm_27.TU.AmTr_v1.0_scaffold00046.14 evm_27.TU.AmTr_v1.0_scaffold00059.191 evm_27.TU.AmTr_v1.0_scaffold00141.35 evm_27.TU.AmTr_v1.0_scaffold00115.13 evm_27.TU.AmTr_v1.0_scaffold00153.42 evm_27.TU.AmTr_v1.0_scaffold00090.38 evm_27.TU.AmTr_v1.0_scaffold00024.339 evm_27.TU.AmTr_v1.0_scaffold00033.62 evm_27.TU.AmTr_v1.0_scaffold00067.42 evm_27.TU.AmTr_v1.0_scaffold00075.41 evm_27.TU.AmTr_v1.0_scaffold00181.1 evm_27.TU.AmTr_v1.0_scaffold00278.1 evm_27.TU.AmTr_v1.0_scaffold00016.78 evm_27.TU.AmTr_v1.0_scaffold00030.213 evm_27.TU.AmTr_v1.0_scaffold00024.37 evm_27.TU.AmTr_v1.0_scaffold00124.20
evm_27.TU.AmTr_v1.0_scaffold00090.58 evm_27.TU.AmTr_v1.0_scaffold00053.156 evm_27.TU.AmTr_v1.0_scaffold00117.7 evm_27.TU.AmTr_v1.0_scaffold00039.41 evm_27.TU.AmTr_v1.0_scaffold00019.155 evm_27.TU.AmTr_v1.0_scaffold00005.84 evm_27.TU.AmTr_v1.0_scaffold00002.427 evm_27.TU.AmTr_v1.0_scaffold00048.11 evm_27.TU.AmTr_v1.0_scaffold00120.2 evm_27.TU.AmTr_v1.0_scaffold00155.43 evm_27.TU.AmTr_v1.0_scaffold00030.151 evm_27.TU.AmTr_v1.0_scaffold00016.114 evm_27.TU.AmTr_v1.0_scaffold00009.367 evm_27.TU.AmTr_v1.0_scaffold00040.196 evm_27.TU.AmTr_v1.0_scaffold00106.46 evm_27.TU.AmTr_v1.0_scaffold00099.37 evm_27.TU.AmTr_v1.0_scaffold00106.134 evm_27.TU.AmTr_v1.0_scaffold00036.158 evm_27.TU.AmTr_v1.0_scaffold00183.5 evm_27.TU.AmTr_v1.0_scaffold00025.323 evm_27.TU.AmTr_v1.0_scaffold00048.199 evm_27.TU.AmTr_v1.0_scaffold00065.192 evm_27.TU.AmTr_v1.0_scaffold00038.181 evm_27.TU.AmTr_v1.0_scaffold00031.33 evm_27.TU.AmTr_v1.0_scaffold00013.239
evm_27.TU.AmTr_v1.0_scaffold00050.60 evm_27.TU.AmTr_v1.0_scaffold00016.115 evm_27.TU.AmTr_v1.0_scaffold00236.5 evm_27.TU.AmTr_v1.0_scaffold00003.196 evm_27.TU.AmTr_v1.0_scaffold00062.48 evm_27.TU.AmTr_v1.0_scaffold00002.286 evm_27.TU.AmTr_v1.0_scaffold00017.45 evm_27.TU.AmTr_v1.0_scaffold00023.206 evm_27.TU.AmTr_v1.0_scaffold00011.14 evm_27.TU.AmTr_v1.0_scaffold00004.245 evm_27.TU.AmTr_v1.0_scaffold00007.290 evm_27.TU.AmTr_v1.0_scaffold00287.1 evm_27.TU.AmTr_v1.0_scaffold00144.10 evm_27.TU.AmTr_v1.0_scaffold00018.153 evm_27.TU.AmTr_v1.0_scaffold00001.132 evm_27.TU.AmTr_v1.0_scaffold00068.92 evm_27.TU.AmTr_v1.0_scaffold00040.33 evm_27.TU.AmTr_v1.0_scaffold00059.160 evm_27.TU.AmTr_v1.0_scaffold00099.155 evm_27.TU.AmTr_v1.0_scaffold00002.411 evm_27.TU.AmTr_v1.0_scaffold00151.1 evm_27.TU.AmTr_v1.0_scaffold00068.131 evm_27.TU.AmTr_v1.0_scaffold00001.105 evm_27.TU.AmTr_v1.0_scaffold00059.5 evm_27.TU.AmTr_v1.0_scaffold00048.214
evm_27.TU.AmTr_v1.0_scaffold00073.24 evm_27.TU.AmTr_v1.0_scaffold00143.11 evm_27.TU.AmTr_v1.0_scaffold00014.13 evm_27.TU.AmTr_v1.0_scaffold00042.17 evm_27.TU.AmTr_v1.0_scaffold00063.51 evm_27.TU.AmTr_v1.0_scaffold00058.219 evm_27.TU.AmTr_v1.0_scaffold00090.22 evm_27.TU.AmTr_v1.0_scaffold00077.69 evm_27.TU.AmTr_v1.0_scaffold00034.102 evm_27.TU.AmTr_v1.0_scaffold00058.164 evm_27.TU.AmTr_v1.0_scaffold00176.7 evm_27.TU.AmTr_v1.0_scaffold00145.13 evm_27.TU.AmTr_v1.0_scaffold00079.19 evm_27.TU.AmTr_v1.0_scaffold00003.195 evm_27.TU.AmTr_v1.0_scaffold00021.174 evm_27.TU.AmTr_v1.0_scaffold00017.275 evm_27.TU.AmTr_v1.0_scaffold00031.103 evm_27.TU.AmTr_v1.0_scaffold00070.78 evm_27.TU.AmTr_v1.0_scaffold00021.38 evm_27.TU.AmTr_v1.0_scaffold00019.259 evm_27.TU.AmTr_v1.0_scaffold00010.203 evm_27.TU.AmTr_v1.0_scaffold00005.154 evm_27.TU.AmTr_v1.0_scaffold00090.97 evm_27.TU.AmTr_v1.0_scaffold00161.9 evm_27.TU.AmTr_v1.0_scaffold00102.76
evm_27.TU.AmTr_v1.0_scaffold00056.83 evm_27.TU.AmTr_v1.0_scaffold00040.246 evm_27.TU.AmTr_v1.0_scaffold00018.12 evm_27.TU.AmTr_v1.0_scaffold00163.30 evm_27.TU.AmTr_v1.0_scaffold00408.1 evm_27.TU.AmTr_v1.0_scaffold00040.228 evm_27.TU.AmTr_v1.0_scaffold00023.154 evm_27.TU.AmTr_v1.0_scaffold00027.72 evm_27.TU.AmTr_v1.0_scaffold00076.82 evm_27.TU.AmTr_v1.0_scaffold00065.155 evm_27.TU.AmTr_v1.0_scaffold00041.5 evm_27.TU.AmTr_v1.0_scaffold00032.161 evm_27.TU.AmTr_v1.0_scaffold00025.341 evm_27.TU.AmTr_v1.0_scaffold00015.73 evm_27.TU.AmTr_v1.0_scaffold00194.14 evm_27.TU.AmTr_v1.0_scaffold00200.17 evm_27.TU.AmTr_v1.0_scaffold00011.16 evm_27.TU.AmTr_v1.0_scaffold00031.58 evm_27.TU.AmTr_v1.0_scaffold00002.289 evm_27.TU.AmTr_v1.0_scaffold00081.46 evm_27.TU.AmTr_v1.0_scaffold05169.1 evm_27.TU.AmTr_v1.0_scaffold00064.35 evm_27.TU.AmTr_v1.0_scaffold00017.189 evm_27.TU.AmTr_v1.0_scaffold00005.182 evm_27.TU.AmTr_v1.0_scaffold00297.1
evm_27.TU.AmTr_v1.0_scaffold00046.8 evm_27.TU.AmTr_v1.0_scaffold00002.177 evm_27.TU.AmTr_v1.0_scaffold00135.6 evm_27.TU.AmTr_v1.0_scaffold00012.280 evm_27.TU.AmTr_v1.0_scaffold00001.313 evm_27.TU.AmTr_v1.0_scaffold00068.175 evm_27.TU.AmTr_v1.0_scaffold00100.52 evm_27.TU.AmTr_v1.0_scaffold00001.278 evm_27.TU.AmTr_v1.0_scaffold00095.1 evm_27.TU.AmTr_v1.0_scaffold00612.1 evm_27.TU.AmTr_v1.0_scaffold00013.101 evm_27.TU.AmTr_v1.0_scaffold00037.48 evm_27.TU.AmTr_v1.0_scaffold00016.362 evm_27.TU.AmTr_v1.0_scaffold00076.49 evm_27.TU.AmTr_v1.0_scaffold00001.525 evm_27.TU.AmTr_v1.0_scaffold00004.199 evm_27.TU.AmTr_v1.0_scaffold00146.10 evm_27.TU.AmTr_v1.0_scaffold00015.43 evm_27.TU.AmTr_v1.0_scaffold00037.58 evm_27.TU.AmTr_v1.0_scaffold00074.108 evm_27.TU.AmTr_v1.0_scaffold00003.171 evm_27.TU.AmTr_v1.0_scaffold00132.5 evm_27.TU.AmTr_v1.0_scaffold00060.30 evm_27.TU.AmTr_v1.0_scaffold00034.36 evm_27.TU.AmTr_v1.0_scaffold00149.51
evm_27.TU.AmTr_v1.0_scaffold00149.1 evm_27.TU.AmTr_v1.0_scaffold00018.177 evm_27.TU.AmTr_v1.0_scaffold00010.198 evm_27.TU.AmTr_v1.0_scaffold00012.238 evm_27.TU.AmTr_v1.0_scaffold00003.73 evm_27.TU.AmTr_v1.0_scaffold00031.40 evm_27.TU.AmTr_v1.0_scaffold00003.192 evm_27.TU.AmTr_v1.0_scaffold00157.37 evm_27.TU.AmTr_v1.0_scaffold00032.279 evm_27.TU.AmTr_v1.0_scaffold00019.265 evm_27.TU.AmTr_v1.0_scaffold00041.161 evm_27.TU.AmTr_v1.0_scaffold00011.21 evm_27.TU.AmTr_v1.0_scaffold00012.189 evm_27.TU.AmTr_v1.0_scaffold00120.11 evm_27.TU.AmTr_v1.0_scaffold00037.66 evm_27.TU.AmTr_v1.0_scaffold00166.16 evm_27.TU.AmTr_v1.0_scaffold00044.103 evm_27.TU.AmTr_v1.0_scaffold00008.210 evm_27.TU.AmTr_v1.0_scaffold00069.44 evm_27.TU.AmTr_v1.0_scaffold00319.1 evm_27.TU.AmTr_v1.0_scaffold00097.32 evm_27.TU.AmTr_v1.0_scaffold00051.46 evm_27.TU.AmTr_v1.0_scaffold00085.1 evm_27.TU.AmTr_v1.0_scaffold00140.48 evm_27.TU.AmTr_v1.0_scaffold00014.125
evm_27.TU.AmTr_v1.0_scaffold00012.77 evm_27.TU.AmTr_v1.0_scaffold00049.283 evm_27.TU.AmTr_v1.0_scaffold00049.8 evm_27.TU.AmTr_v1.0_scaffold00005.133 evm_27.TU.AmTr_v1.0_scaffold00039.108 evm_27.TU.AmTr_v1.0_scaffold00100.4 evm_27.TU.AmTr_v1.0_scaffold00006.24 evm_27.TU.AmTr_v1.0_scaffold00025.46 evm_27.TU.AmTr_v1.0_scaffold00052.1 evm_27.TU.AmTr_v1.0_scaffold00122.72 evm_27.TU.AmTr_v1.0_scaffold00008.93 evm_27.TU.AmTr_v1.0_scaffold00016.315 evm_27.TU.AmTr_v1.0_scaffold00011.159 evm_27.TU.AmTr_v1.0_scaffold00013.98 evm_27.TU.AmTr_v1.0_scaffold00060.29 evm_27.TU.AmTr_v1.0_scaffold00026.79 evm_27.TU.AmTr_v1.0_scaffold00024.335 evm_27.TU.AmTr_v1.0_scaffold00044.65 evm_27.TU.AmTr_v1.0_scaffold00060.38 evm_27.TU.AmTr_v1.0_scaffold00661.1 evm_27.TU.AmTr_v1.0_scaffold00025.3 evm_27.TU.AmTr_v1.0_scaffold00072.11 evm_27.TU.AmTr_v1.0_scaffold04934.1 evm_27.TU.AmTr_v1.0_scaffold00164.13 evm_27.TU.AmTr_v1.0_scaffold00099.60
evm_27.TU.AmTr_v1.0_scaffold00009.203 evm_27.TU.AmTr_v1.0_scaffold00014.103 evm_27.TU.AmTr_v1.0_scaffold03191.1 evm_27.TU.AmTr_v1.0_scaffold00049.137 evm_27.TU.AmTr_v1.0_scaffold00137.53 evm_27.TU.AmTr_v1.0_scaffold00006.270 evm_27.TU.AmTr_v1.0_scaffold00023.104 evm_27.TU.AmTr_v1.0_scaffold00008.219 evm_27.TU.AmTr_v1.0_scaffold00049.115 evm_27.TU.AmTr_v1.0_scaffold00017.261 evm_27.TU.AmTr_v1.0_scaffold00046.56 evm_27.TU.AmTr_v1.0_scaffold00016.207 evm_27.TU.AmTr_v1.0_scaffold00036.8 evm_27.TU.AmTr_v1.0_scaffold00020.44 evm_27.TU.AmTr_v1.0_scaffold00007.319 evm_27.TU.AmTr_v1.0_scaffold00040.243 evm_27.TU.AmTr_v1.0_scaffold00065.183 evm_27.TU.AmTr_v1.0_scaffold00112.3 evm_27.TU.AmTr_v1.0_scaffold00067.88 evm_27.TU.AmTr_v1.0_scaffold00068.16 evm_27.TU.AmTr_v1.0_scaffold00006.30 evm_27.TU.AmTr_v1.0_scaffold00052.5 evm_27.TU.AmTr_v1.0_scaffold00044.40 evm_27.TU.AmTr_v1.0_scaffold00085.62 evm_27.TU.AmTr_v1.0_scaffold00080.51
evm_27.TU.AmTr_v1.0_scaffold00211.2 evm_27.TU.AmTr_v1.0_scaffold00046.51 evm_27.TU.AmTr_v1.0_scaffold00007.46 evm_27.TU.AmTr_v1.0_scaffold00148.27 evm_27.TU.AmTr_v1.0_scaffold00001.167 evm_27.TU.AmTr_v1.0_scaffold00002.288 evm_27.TU.AmTr_v1.0_scaffold00133.47 evm_27.TU.AmTr_v1.0_scaffold00080.90 evm_27.TU.AmTr_v1.0_scaffold00026.80 evm_27.TU.AmTr_v1.0_scaffold00157.7 evm_27.TU.AmTr_v1.0_scaffold00017.153 evm_27.TU.AmTr_v1.0_scaffold00047.8 evm_27.TU.AmTr_v1.0_scaffold00063.41 evm_27.TU.AmTr_v1.0_scaffold00069.1 evm_27.TU.AmTr_v1.0_scaffold00043.89 evm_27.TU.AmTr_v1.0_scaffold00004.150 evm_27.TU.AmTr_v1.0_scaffold00029.445 evm_27.TU.AmTr_v1.0_scaffold00088.112 evm_27.TU.AmTr_v1.0_scaffold00138.15 evm_27.TU.AmTr_v1.0_scaffold00002.390 evm_27.TU.AmTr_v1.0_scaffold00014.132 evm_27.TU.AmTr_v1.0_scaffold00045.113 evm_27.TU.AmTr_v1.0_scaffold00069.4 evm_27.TU.AmTr_v1.0_scaffold00095.36 evm_27.TU.AmTr_v1.0_scaffold00088.66
evm_27.TU.AmTr_v1.0_scaffold00029.55 evm_27.TU.AmTr_v1.0_scaffold00081.54 evm_27.TU.AmTr_v1.0_scaffold00023.244 evm_27.TU.AmTr_v1.0_scaffold00035.40 evm_27.TU.AmTr_v1.0_scaffold00018.130 evm_27.TU.AmTr_v1.0_scaffold00001.44 evm_27.TU.AmTr_v1.0_scaffold00040.259 evm_27.TU.AmTr_v1.0_scaffold00144.31 evm_27.TU.AmTr_v1.0_scaffold00095.48 evm_27.TU.AmTr_v1.0_scaffold00051.71 evm_27.TU.AmTr_v1.0_scaffold00010.288 evm_27.TU.AmTr_v1.0_scaffold00093.54 evm_27.TU.AmTr_v1.0_scaffold00088.14 evm_27.TU.AmTr_v1.0_scaffold00051.41 evm_27.TU.AmTr_v1.0_scaffold00135.3 evm_27.TU.AmTr_v1.0_scaffold00093.31 evm_27.TU.AmTr_v1.0_scaffold00019.233 evm_27.TU.AmTr_v1.0_scaffold00023.17 evm_27.TU.AmTr_v1.0_scaffold00032.212 evm_27.TU.AmTr_v1.0_scaffold00009.426 evm_27.TU.AmTr_v1.0_scaffold00076.1 evm_27.TU.AmTr_v1.0_scaffold00079.27 evm_27.TU.AmTr_v1.0_scaffold00156.29 evm_27.TU.AmTr_v1.0_scaffold00109.50 evm_27.TU.AmTr_v1.0_scaffold00111.133
evm_27.TU.AmTr_v1.0_scaffold00054.21 evm_27.TU.AmTr_v1.0_scaffold00075.38 evm_27.TU.AmTr_v1.0_scaffold00006.59 evm_27.TU.AmTr_v1.0_scaffold00128.19 evm_27.TU.AmTr_v1.0_scaffold00015.105 evm_27.TU.AmTr_v1.0_scaffold00002.149 evm_27.TU.AmTr_v1.0_scaffold00037.16 evm_27.TU.AmTr_v1.0_scaffold00058.88 evm_27.TU.AmTr_v1.0_scaffold00106.36 evm_27.TU.AmTr_v1.0_scaffold00350.1 evm_27.TU.AmTr_v1.0_scaffold00099.70 evm_27.TU.AmTr_v1.0_scaffold00129.67 evm_27.TU.AmTr_v1.0_scaffold00053.39 evm_27.TU.AmTr_v1.0_scaffold00133.7 evm_27.TU.AmTr_v1.0_scaffold00021.73 evm_27.TU.AmTr_v1.0_scaffold00009.402 evm_27.TU.AmTr_v1.0_scaffold00002.137 evm_27.TU.AmTr_v1.0_scaffold00062.96 evm_27.TU.AmTr_v1.0_scaffold00072.38 evm_27.TU.AmTr_v1.0_scaffold00021.266 evm_27.TU.AmTr_v1.0_scaffold00069.206 evm_27.TU.AmTr_v1.0_scaffold00024.91 evm_27.TU.AmTr_v1.0_scaffold00006.19 evm_27.TU.AmTr_v1.0_scaffold00062.13 evm_27.TU.AmTr_v1.0_scaffold00069.216
evm_27.TU.AmTr_v1.0_scaffold00018.174 evm_27.TU.AmTr_v1.0_scaffold00017.134 evm_27.TU.AmTr_v1.0_scaffold00045.232 evm_27.TU.AmTr_v1.0_scaffold00090.98 evm_27.TU.AmTr_v1.0_scaffold00009.205 evm_27.TU.AmTr_v1.0_scaffold00008.235 evm_27.TU.AmTr_v1.0_scaffold00093.20 evm_27.TU.AmTr_v1.0_scaffold00065.54 evm_27.TU.AmTr_v1.0_scaffold00024.258 evm_27.TU.AmTr_v1.0_scaffold00001.346 evm_27.TU.AmTr_v1.0_scaffold00077.118 evm_27.TU.AmTr_v1.0_scaffold00001.564 evm_27.TU.AmTr_v1.0_scaffold00058.40 evm_27.TU.AmTr_v1.0_scaffold00001.289 evm_27.TU.AmTr_v1.0_scaffold00033.188 evm_27.TU.AmTr_v1.0_scaffold00012.275 evm_27.TU.AmTr_v1.0_scaffold00008.99 evm_27.TU.AmTr_v1.0_scaffold00003.208 evm_27.TU.AmTr_v1.0_scaffold00001.112 evm_27.TU.AmTr_v1.0_scaffold00117.42 evm_27.TU.AmTr_v1.0_scaffold00001.464 evm_27.TU.AmTr_v1.0_scaffold00032.9 evm_27.TU.AmTr_v1.0_scaffold00001.527 evm_27.TU.AmTr_v1.0_scaffold00005.80 evm_27.TU.AmTr_v1.0_scaffold00025.96
evm_27.TU.AmTr_v1.0_scaffold00062.47 evm_27.TU.AmTr_v1.0_scaffold00071.33 evm_27.TU.AmTr_v1.0_scaffold00002.379 evm_27.TU.AmTr_v1.0_scaffold00041.89 evm_27.TU.AmTr_v1.0_scaffold00045.60 evm_27.TU.AmTr_v1.0_scaffold00074.24 evm_27.TU.AmTr_v1.0_scaffold00022.366 evm_27.TU.AmTr_v1.0_scaffold00001.384 evm_27.TU.AmTr_v1.0_scaffold00079.28 evm_27.TU.AmTr_v1.0_scaffold00047.1 evm_27.TU.AmTr_v1.0_scaffold00121.43 evm_27.TU.AmTr_v1.0_scaffold00027.141 evm_27.TU.AmTr_v1.0_scaffold00022.75 evm_27.TU.AmTr_v1.0_scaffold00002.423 evm_27.TU.AmTr_v1.0_scaffold00023.103 evm_27.TU.AmTr_v1.0_scaffold00146.25 evm_27.TU.AmTr_v1.0_scaffold00049.155 evm_27.TU.AmTr_v1.0_scaffold00012.85 evm_27.TU.AmTr_v1.0_scaffold00059.182 evm_27.TU.AmTr_v1.0_scaffold00128.8 evm_27.TU.AmTr_v1.0_scaffold00036.143 evm_27.TU.AmTr_v1.0_scaffold00021.184 evm_27.TU.AmTr_v1.0_scaffold00014.62 evm_27.TU.AmTr_v1.0_scaffold00025.235 evm_27.TU.AmTr_v1.0_scaffold00112.32
evm_27.TU.AmTr_v1.0_scaffold00107.20 evm_27.TU.AmTr_v1.0_scaffold00059.107 evm_27.TU.AmTr_v1.0_scaffold00038.59 evm_27.TU.AmTr_v1.0_scaffold00005.250 evm_27.TU.AmTr_v1.0_scaffold00044.41 evm_27.TU.AmTr_v1.0_scaffold00002.4 evm_27.TU.AmTr_v1.0_scaffold00165.2 evm_27.TU.AmTr_v1.0_scaffold00028.93 evm_27.TU.AmTr_v1.0_scaffold00129.68 evm_27.TU.AmTr_v1.0_scaffold00065.106 evm_27.TU.AmTr_v1.0_scaffold00084.16 evm_27.TU.AmTr_v1.0_scaffold00184.19 evm_27.TU.AmTr_v1.0_scaffold00013.72 evm_27.TU.AmTr_v1.0_scaffold00030.118 evm_27.TU.AmTr_v1.0_scaffold00025.350 evm_27.TU.AmTr_v1.0_scaffold00065.88 evm_27.TU.AmTr_v1.0_scaffold00025.41 evm_27.TU.AmTr_v1.0_scaffold00046.83 evm_27.TU.AmTr_v1.0_scaffold00022.81 evm_27.TU.AmTr_v1.0_scaffold00024.290 evm_27.TU.AmTr_v1.0_scaffold00060.42 evm_27.TU.AmTr_v1.0_scaffold00032.244 evm_27.TU.AmTr_v1.0_scaffold00009.85 evm_27.TU.AmTr_v1.0_scaffold00067.76 evm_27.TU.AmTr_v1.0_scaffold00058.58
evm_27.TU.AmTr_v1.0_scaffold00067.12 evm_27.TU.AmTr_v1.0_scaffold00005.215 evm_27.TU.AmTr_v1.0_scaffold00014.93 evm_27.TU.AmTr_v1.0_scaffold00010.297 evm_27.TU.AmTr_v1.0_scaffold00007.310 evm_27.TU.AmTr_v1.0_scaffold00033.29 evm_27.TU.AmTr_v1.0_scaffold00002.25 evm_27.TU.AmTr_v1.0_scaffold00001.187 evm_27.TU.AmTr_v1.0_scaffold00027.45 evm_27.TU.AmTr_v1.0_scaffold00094.22 evm_27.TU.AmTr_v1.0_scaffold00048.9 evm_27.TU.AmTr_v1.0_scaffold00022.60 evm_27.TU.AmTr_v1.0_scaffold00013.120 evm_27.TU.AmTr_v1.0_scaffold00004.241 evm_27.TU.AmTr_v1.0_scaffold00078.1 evm_27.TU.AmTr_v1.0_scaffold00073.9 evm_27.TU.AmTr_v1.0_scaffold00017.113 evm_27.TU.AmTr_v1.0_scaffold00051.98 evm_27.TU.AmTr_v1.0_scaffold00071.90 evm_27.TU.AmTr_v1.0_scaffold00058.138 evm_27.TU.AmTr_v1.0_scaffold00112.12 evm_27.TU.AmTr_v1.0_scaffold00045.54 evm_27.TU.AmTr_v1.0_scaffold00146.51 evm_27.TU.AmTr_v1.0_scaffold00019.289 evm_27.TU.AmTr_v1.0_scaffold00141.31
evm_27.TU.AmTr_v1.0_scaffold00080.5 evm_27.TU.AmTr_v1.0_scaffold00183.14 evm_27.TU.AmTr_v1.0_scaffold00023.67 evm_27.TU.AmTr_v1.0_scaffold00030.41 evm_27.TU.AmTr_v1.0_scaffold00022.327 evm_27.TU.AmTr_v1.0_scaffold00032.164 evm_27.TU.AmTr_v1.0_scaffold00003.349 evm_27.TU.AmTr_v1.0_scaffold00023.241 evm_27.TU.AmTr_v1.0_scaffold00196.3 evm_27.TU.AmTr_v1.0_scaffold00059.116 evm_27.TU.AmTr_v1.0_scaffold00049.65 evm_27.TU.AmTr_v1.0_scaffold05431.1 evm_27.TU.AmTr_v1.0_scaffold00022.279 evm_27.TU.AmTr_v1.0_scaffold00192.3 evm_27.TU.AmTr_v1.0_scaffold00055.27 evm_27.TU.AmTr_v1.0_scaffold00088.43 evm_27.TU.AmTr_v1.0_scaffold00062.234 evm_27.TU.AmTr_v1.0_scaffold00058.77 evm_27.TU.AmTr_v1.0_scaffold00016.104 evm_27.TU.AmTr_v1.0_scaffold00019.300 evm_27.TU.AmTr_v1.0_scaffold00102.10 evm_27.TU.AmTr_v1.0_scaffold00002.409 evm_27.TU.AmTr_v1.0_scaffold00019.219 evm_27.TU.AmTr_v1.0_scaffold00016.372 evm_27.TU.AmTr_v1.0_scaffold00119.112
evm_27.TU.AmTr_v1.0_scaffold00001.240 evm_27.TU.AmTr_v1.0_scaffold01143.1 evm_27.TU.AmTr_v1.0_scaffold00053.12 evm_27.TU.AmTr_v1.0_scaffold00033.77 evm_27.TU.AmTr_v1.0_scaffold00002.590 evm_27.TU.AmTr_v1.0_scaffold00103.18 evm_27.TU.AmTr_v1.0_scaffold00163.9 evm_27.TU.AmTr_v1.0_scaffold00105.44 evm_27.TU.AmTr_v1.0_scaffold00070.125 evm_27.TU.AmTr_v1.0_scaffold00120.53 evm_27.TU.AmTr_v1.0_scaffold00076.9 evm_27.TU.AmTr_v1.0_scaffold00046.175 evm_27.TU.AmTr_v1.0_scaffold00004.82 evm_27.TU.AmTr_v1.0_scaffold00055.104 evm_27.TU.AmTr_v1.0_scaffold00066.272 evm_27.TU.AmTr_v1.0_scaffold00002.83 evm_27.TU.AmTr_v1.0_scaffold00002.418 evm_27.TU.AmTr_v1.0_scaffold00060.23 evm_27.TU.AmTr_v1.0_scaffold00054.70 evm_27.TU.AmTr_v1.0_scaffold00089.9 evm_27.TU.AmTr_v1.0_scaffold00009.311 evm_27.TU.AmTr_v1.0_scaffold00162.29 evm_27.TU.AmTr_v1.0_scaffold00044.124 evm_27.TU.AmTr_v1.0_scaffold00044.15 evm_27.TU.AmTr_v1.0_scaffold00029.351
evm_27.TU.AmTr_v1.0_scaffold00131.4 evm_27.TU.AmTr_v1.0_scaffold00133.37 evm_27.TU.AmTr_v1.0_scaffold00004.115 evm_27.TU.AmTr_v1.0_scaffold00149.9 evm_27.TU.AmTr_v1.0_scaffold00082.5 evm_27.TU.AmTr_v1.0_scaffold00011.195 evm_27.TU.AmTr_v1.0_scaffold00036.73 evm_27.TU.AmTr_v1.0_scaffold00014.2 evm_27.TU.AmTr_v1.0_scaffold00001.478 evm_27.TU.AmTr_v1.0_scaffold00001.201 evm_27.TU.AmTr_v1.0_scaffold00001.437 evm_27.TU.AmTr_v1.0_scaffold00104.9 evm_27.TU.AmTr_v1.0_scaffold00033.200 evm_27.TU.AmTr_v1.0_scaffold00022.367 evm_27.TU.AmTr_v1.0_scaffold00064.85 evm_27.TU.AmTr_v1.0_scaffold00071.100 evm_27.TU.AmTr_v1.0_scaffold00067.158 evm_27.TU.AmTr_v1.0_scaffold00353.1 evm_27.TU.AmTr_v1.0_scaffold00038.16 evm_27.TU.AmTr_v1.0_scaffold00066.40 evm_27.TU.AmTr_v1.0_scaffold00050.15 evm_27.TU.AmTr_v1.0_scaffold00038.11 evm_27.TU.AmTr_v1.0_scaffold00046.26 evm_27.TU.AmTr_v1.0_scaffold00043.51 evm_27.TU.AmTr_v1.0_scaffold00160.20
evm_27.TU.AmTr_v1.0_scaffold00011.107 evm_27.TU.AmTr_v1.0_scaffold00114.4 evm_27.TU.AmTr_v1.0_scaffold00144.24 evm_27.TU.AmTr_v1.0_scaffold00045.231 evm_27.TU.AmTr_v1.0_scaffold00007.12 evm_27.TU.AmTr_v1.0_scaffold00050.30 evm_27.TU.AmTr_v1.0_scaffold00130.51 evm_27.TU.AmTr_v1.0_scaffold00002.509 evm_27.TU.AmTr_v1.0_scaffold00019.438 evm_27.TU.AmTr_v1.0_scaffold00006.125

Regulon: evm_27.TU.AmTr_v1.0_scaffold00150.32 targets
